Tetrahydrofolate interconversion in Bubo bubo

Class: One-carbon metabolism. Proteins placed by automatic annotation (unreviewed entries).

Member: glycine hydroxymethyltransferase (EC 2.1.2.1). Genes: ENSBOBG00000008192.1 (A0A8C0F2L7)
  (6R)-5,10-methylene-5,6,7,8-tetrahydrofolate + glycine + H2O = (6S)-5,6,7,8-tetrahydrofolate + L-serine [RHEA:15481]
Member: methylenetetrahydrofolate reductase (NADPH) (EC 1.5.1.53); methylenetetrahydrofolate reductase [NAD(P)H] (EC 1.5.1.20). Genes: ENSBOBG00000001236.1 (A0A8C0EB26)
  (6S)-5-methyl-5,6,7,8-tetrahydrofolate + NADP(+) = (6R)-5,10-methylene-5,6,7,8-tetrahydrofolate + NADPH + H(+) [RHEA:19817]
Member: methenyltetrahydrofolate cyclohydrolase (EC 3.5.4.9); formate--tetrahydrofolate ligase (EC 6.3.4.3). Genes: ENSBOBG00000004412.1 (A0A8C0F550)
  (6R)-5,10-methenyltetrahydrofolate + H2O = (6R)-10-formyltetrahydrofolate + H(+) [RHEA:23700]
  (6S)-5,6,7,8-tetrahydrofolate + formate + ATP = (6R)-10-formyltetrahydrofolate + ADP + phosphate [RHEA:20221]
Other members. Genes: ENSBOBG00000001940.1 (A0A8C0EKL9), ENSBOBG00000011601.1 (A0A8C0FHX7), ENSBOBG00000012712.1 (A0A8C0FKJ9)
